L-serine biosynthesis in Clavibacter michiganensis subsp. michiganensis NCPPB 382

Class: Amino-acid biosynthesis. Proteins placed by automatic annotation (unreviewed entries).

Sub-pathway: L-serine from 3-phospho-D-glycerate
Step 1 of 3: phosphoglycerate dehydrogenase (EC 1.1.1.95); 2-oxoglutarate reductase (EC 1.1.1.399). Genes: serA (CMM_1100, A5CPZ0)
  (2R)-3-phosphoglycerate + NAD(+) = 3-phosphooxypyruvate + NADH + H(+) [RHEA:12641]
  (R)-2-hydroxyglutarate + NAD(+) = 2-oxoglutarate + NADH + H(+) [RHEA:49612]
Step 2 of 3: phosphoserine transaminase (EC 2.6.1.52). Genes: serC (CMM_2469, A5CTW4)
  O-phospho-L-serine + 2-oxoglutarate = 3-phosphooxypyruvate + L-glutamate [RHEA:14329]
  4-(phosphooxy)-L-threonine + 2-oxoglutarate = (R)-3-hydroxy-2-oxo-4-phosphooxybutanoate + L-glutamate [RHEA:16573]
Step 3 of 3: phosphoserine phosphatase (EC 3.1.3.3). Genes: serB2 (CMM_1720, A5CRR3)
  O-phospho-D-serine + H2O = D-serine + phosphate [RHEA:24873]
  O-phospho-L-serine + H2O = L-serine + phosphate [RHEA:21208]
